# RNA processing > RNA modification > mRNA methylation > adenosine N6-methylation > adenosine N6-methyltransferase complex > component MTA

Organism: Lupinus albus
Source: MapMan bin assignment (PLAZA 5.0)

Genes assigned to this bin (2):
- Lalb_Chr10g0096751
- Lalb_Chr04g0259181

Identifier: 16.5.8.1.1.1
Parent bin: RNA processing > RNA modification > mRNA methylation > adenosine N6-methylation > adenosine N6-methyltransferase complex
